A KEGG organism pathway
Organism: Fusarium musae (Eukaryotes > Fungi > Ascomycetes > Sordariomycetes)
Projected from a reference pathway through KEGG orthologs, so not all of it need apply to this organism.

[Reaction sequence 1]
1) Pimeloyl-[acyl-carrier protein] => 8-Amino-7-oxononanoate. Pimeloyl-[acyl-carrier protein] + L-Alanine <=> 8-Amino-7-oxononanoate + Acyl-carrier protein + CO2 (R10124, EC 2.3.1.47). Catalysed by 8-amino-7-oxononanoate synthase: J7337_006334, J7337_009227.
2) New starting compound: Pimeloyl-CoA => 8-Amino-7-oxononanoate. Pimeloyl-CoA + L-Alanine <=> 8-Amino-7-oxononanoate + CoA + CO2 (R03210, EC 2.3.1.47). Catalysed by 8-amino-7-oxononanoate synthase: J7337_006334, J7337_009227.
3) 8-Amino-7-oxononanoate => 7,8-Diaminononanoate. S-Adenosyl-L-methionine + 8-Amino-7-oxononanoate <=> S-Adenosyl-4-methylthio-2-oxobutanoate + 7,8-Diaminononanoate (R03231, EC 2.6.1.62). Catalysed by bifunctional dethiobiotin synthetase / spermidine---8-amino-7-oxononanoate transaminase: J7337_009228.
4) 7,8-Diaminononanoate => Dethiobiotin. ATP + 7,8-Diaminononanoate + CO2 <=> ADP + Orthophosphate + Dethiobiotin (R03182, EC 6.3.3.3). Catalysed by bifunctional dethiobiotin synthetase / spermidine---8-amino-7-oxononanoate transaminase: J7337_009228.
5) Dethiobiotin => Biotin. Dethiobiotin + Sulfur donor + 2 S-Adenosyl-L-methionine + 2 e- + 2 H+ <=> Biotin + 2 L-Methionine + 2 5'-Deoxyadenosine (R01078, EC 2.8.1.6). Catalysed by biotin synthase: J7337_001629.

[Further reactions]
- Malonyl-[acp] methyl ester => 3-Ketoglutaryl-[acp] methyl ester. Malonyl-[acp] methyl ester + Malonyl-[acyl-carrier protein] <=> 3-Ketoglutaryl-[acp] methyl ester + CO2 + Acyl-carrier protein (R10115, EC 2.3.1.179). Catalysed by 3-oxoacyl-[acyl-carrier-protein] synthase II: J7337_002411.
- 3-Ketoglutaryl-[acp] methyl ester => 3-Hydroxyglutaryl-[acp] methyl ester. 3-Ketoglutaryl-[acp] methyl ester + NADPH + H+ <=> 3-Hydroxyglutaryl-[acp] methyl ester + NADP+ (R10116, EC 1.1.1.100). Catalysed by 3-oxoacyl-[acyl-carrier protein] reductase: J7337_003637, J7337_005968, J7337_007333, J7337_007584, J7337_011485, J7337_012358.
- Glutaryl-[acp] methyl ester => 3-Ketopimeloyl-[acp] methyl ester. Glutaryl-[acp] methyl ester + Malonyl-[acyl-carrier protein] <=> 3-Ketopimeloyl-[acp] methyl ester + CO2 + Acyl-carrier protein (R10119, EC 2.3.1.179). Catalysed by 3-oxoacyl-[acyl-carrier-protein] synthase II: J7337_002411.
- 3-Ketopimeloyl-[acp] methyl ester => 3-Hydroxypimeloyl-[acp] methyl ester. 3-Ketopimeloyl-[acp] methyl ester + NADPH + H+ <=> 3-Hydroxypimeloyl-[acp] methyl ester + NADP+ (R10120, EC 1.1.1.100). Catalysed by 3-oxoacyl-[acyl-carrier protein] reductase: J7337_003637, J7337_005968, J7337_007333, J7337_007584, J7337_011485, J7337_012358.
- 8-Amino-7-(carboxyamino)nonanoate => Dethiobiotin. 8-Amino-7-(carboxyamino)nonanoate + ATP <=> Dethiobiotin + ADP + Orthophosphate (R12934, EC 6.3.3.3). Catalysed by bifunctional dethiobiotin synthetase / spermidine---8-amino-7-oxononanoate transaminase: J7337_009228.
- 8-Amino-7-oxononanoate => 7,8-Diaminononanoate. Spermidine + 8-Amino-7-oxononanoate <=> N-(3-Aminopropyl)-4-aminobutanal + 7,8-Diaminononanoate (R13517, EC 2.6.1.127). Catalysed by bifunctional dethiobiotin synthetase / spermidine---8-amino-7-oxononanoate transaminase: J7337_009228.
- Biotin => Biotinyl-5'-AMP. ATP + Biotin <=> Diphosphate + Biotinyl-5'-AMP (R01074, EC 6.3.4.10, 6.3.4.11, 6.3.4.15, 6.3.4.9). Catalysed by biotin---protein ligase: J7337_008705.
- Biotinyl-5'-AMP => Holo-[carboxylase]. Biotinyl-5'-AMP + Apo-[carboxylase] <=> AMP + Holo-[carboxylase] (R05145, EC 6.3.4.10, 6.3.4.11, 6.3.4.15, 6.3.4.9). Catalysed by biotin---protein ligase: J7337_008705.

This pathway is Biotin metabolism - Fusarium musae.
KEGG pathway fmu00780
Class: Metabolism > Metabolism of cofactors and vitamins

[Modules complete in this genome]
- Biotin biosynthesis, pimeloyl-ACP/CoA => biotin (M00123)
